Biosynthesis of various plant secondary metabolites - Pseudomonas simiae PCL1751
KEGG pathway pfw00999
Organism: Pseudomonas simiae PCL1751 (Prokaryotes > Bacteria > other Gammaproteobacteria > Pseudomonas)
Derived from the reference map by orthology, which does not show that the pathway is active here.
Class: Metabolism > Biosynthesis of other secondary metabolites

Reactions
- L-Methionine => S-Adenosyl-L-methionine. Orthophosphate + Diphosphate + S-Adenosyl-L-methionine <=> ATP + L-Methionine + H2O (R00177, EC 2.5.1.6). Catalysed by S-adenosylmethionine synthetase: metK (PF1751_v1c51310).
- cis-beta-D-Glucosyl-2-hydroxycinnamate => cis-2-Hydroxycinnamate. cis-beta-D-Glucosyl-2-hydroxycinnamate + H2O <=> cis-2-Hydroxycinnamate + D-Glucose (R04998, EC 3.2.1.21). Catalysed by beta-glucosidase: bglX (PF1751_v1c13410).
- 3-Dehydroshikimate => 3,5-Dehydroshikimate. 3-Dehydroshikimate + NADP+ <=> 3,5-Dehydroshikimate + NADPH + H+ (R12885, EC 1.1.1.25). Catalysed by shikimate dehydrogenase: aroE (PF1751_v1c00240), PF1751_v1c19560.
